Organism: Indicator maculatus. Proteins placed by automatic annotation (unreviewed entries).

Member: [heparan sulfate]-glucosamine N-sulfotransferase (EC 2.8.2.8). Genes: Ndst1 (INDMAC_R03097, A0A7L1GR21)
  alpha-D-glucosaminyl-[heparan sulfate](n) + 3'-phosphoadenylyl sulfate = N-sulfo-alpha-D-glucosaminyl-[heparan sulfate](n) + adenosine 3',5'-bisphosphate + 2 H(+) [RHEA:21980]
Other members. Genes: Ndst3 (INDMAC_R06574, A0A7L1GFF2), Ndst2 (INDMAC_R01904, A0A7L1GVV0)

Pathway: heparin biosynthesis (glycan metabolism) in Indicator maculatus.
